Amino acids and related molecules in Microbacterium esteraromaticum B Mb 05 01
Subsystem of EMBL GEMs Microbacterium esteraromaticum B Mb 05 01, a genome-scale metabolic model of Microbacterium esteraromaticum B Mb 05 01. It holds 10 reactions and 7 genes.
The model file names no subsystems; reactions are grouped by the subsystem or pathway that their identifiers have in BiGG, VMH, KEGG or MetaCyc, so a group may be only a fragment of its pathway.

- L-Arginine + H2O => Urea + L Ornithine in the cytosol. Arginase (EC 3.5.3.1), encoded by WP_087130790.1.
- 2-Oxoglutarate + L Ornithine => L-Glutamate + L-Glutamate 5-semialdehyde in the cytosol. Ornithine transaminase (EC 2.6.1.13), encoded by WP_087132271.1.
- (R)-2,3-Dihydroxy-3-methylpentanoate => H2O + R 2 Oxo 3 methylpentanoate in the cytosol. Dihydroxy acid dehydratase  2 3 dihydroxy 3 methylpentanoate, no gene assigned.
- H2O + L-Isoleucine + Nicotinamide adenine dinucleotide <=> H+ + Nicotinamide adenine dinucleotide - reduced + Ammonium + R 2 Oxo 3 methylpentanoate in the cytosol. Isoleucine dehydrogenase (EC 1.4.1.20, 1.4.1.9), encoded by WP_087132420.1.
- H2O + 4-Imidazolone-5-propanoate => N-Formimidoyl-L-glutamate in the cytosol. Imidazolonepropionase (EC 3.5.2, 3.5.2.7), encoded by WP_087131582.1.
- H2O + N-Formimidoyl-L-glutamate => L-Glutamate + Formamide in the cytosol. Formimidoylglutamase (EC 3.5.3.8), encoded by WP_087131570.1.
- H2O + S-Ribosyl-L-homocysteine => L-Homocysteine + D-Ribose in the cytosol. 5 deoxyribos 5 ylhomocysteinase (EC 4.4.1.21), no gene assigned.
- L-Cysteine + H2O => H+ + Hydrogen sulfide + Ammonium + Pyruvate in the cytosol. Tryptophanase  L cysteine (EC 4.4.1.1, 4.4.1.28, 4.4.1.8), encoded by WP_087131085.1.
- Reduced thioredoxin + L Methionine S oxide => H2O + L-Methionine + Oxidized thioredoxin in the cytosol. L methionine S oxide reductase  trdrd (EC 1.8.4.13, 1.8.4.14), encoded by WP_087130230.1.
- Hydrogen peroxide + L-Methionine => H2O + L Methionine S oxide in the cytosol. L methionine S oxide reductase  H2O2, encoded by WP_087130230.1.